EMBL GEMs Desulfotomaculum alkaliphilum DSM 12257: Citric Acid Cycle
Organism: Desulfotomaculum alkaliphilum DSM 12257
6 reactions and 7 genes.
The model file names no subsystems; reactions are grouped by the subsystem or pathway that their identifiers have in BiGG, VMH, KEGG or MetaCyc, so a group may be only a fragment of its pathway.

1. Aconitase (ACONT), EC 4.2.1.3
   Citrate <-> Isocitrate  (cytosol)
   Genes: WP_031515543.1 and WP_031515545.1

2. Oxoglutarate dehydrogenase (dihydrolipoamide S-succinyltransferase) (AKGDb), EC 2.3.1.61
   CoA + S Succinyldihydrolipoamide -> Succinyl-CoA + Dihydrolipoamide  (cytosol)

3. Succinyl-CoA synthetase (ADP-forming) (SUCOAS), EC 6.2.1.5
   ATP + CoA + Succinate <-> ADP + Phosphate + Succinyl-CoA  (cytosol)

4. Fumarase (FUM), EC 4.2.1.2
   Fumarate + H2O <-> L-Malate  (cytosol)
   Genes: WP_031514601.1 and WP_031514603.1

5. Malate dehydrogenase (MDH), EC 1.1.1.37
   L-Malate + NAD+ <-> H+ + NADH + Oxaloacetate  (cytosol)
   Genes: WP_031514029.1 or WP_031514605.1

6. Succinate dehydrogenase (SUCD1), EC 1.3.5.1
   FADH2 + Fumarate -> FAD + Succinate  (cytosol)
   Genes: WP_051688049.1

Genes: WP_031515543.1, WP_031515545.1, WP_031514601.1, WP_031514603.1, WP_031514029.1, WP_031514605.1, WP_051688049.1